Non-homologous end-joining - Artemia franciscana
KEGG pathway afra03450
Organism: Artemia franciscana (Eukaryotes > Animals > other Arthropods > Crustaceans)
The steps and any description are KEGG's general ones. This genome's genes are matched to them by orthology.
Only part of this genome's gene assignments is listed here.
Class: Genetic Information Processing > Replication and repair

Genes
  136032177: DNA-directed DNA\/RNA polymerase mu-like [K03513; EC 2.7.7.7]
  Fen1 (136038563): flap endonuclease-1 [K04799; EC 3.1.-.-]
  136029324: DNA ligase 4-like [K10777; EC 6.5.1.1]
  mre11 (136026043): double-strand break repair protein MRE11 [K10865]
  rad50 (136025214): DNA repair protein RAD50 [K10866; EC 3.6.-.-]
  136026581: ATP-dependent DNA helicase 2 subunit 1 [K10884]
  136031856: ATP-dependent DNA helicase 2 subunit 2 [K10885]
  136029133: DNA-repair protein XRCC4 [K10886]
  136026527: non-homologous end-joining factor 1 [K10980]
